AMP biosynthesis via salvage pathway in Bifidobacterium apri

Class: Purine metabolism. Proteins placed by automatic annotation (unreviewed entries).

Sub-pathway: AMP from ADP
Step 1 of 1: adenylate kinase (EC 2.7.4.3). Genes: adk (DSM100238_0714, A0A6A2V9L7)
  AMP + ATP = 2 ADP [RHEA:12973]

Sub-pathway: AMP from adenine
Step 1 of 1: adenine phosphoribosyltransferase (EC 2.4.2.7). Genes: apt (DSM100238_1409, A0A6A2W2U4)
  AMP + diphosphate = 5-phospho-alpha-D-ribose 1-diphosphate + adenine [RHEA:16609]
